Organism: Granulosicoccus antarcticus IMCC3135, genome GCF_002215215.1 (Gammaproteobacteria); 5 of 8 orthologous groups of one pathway present.

- UbiE, Ubiquinone/menaquinone biosynthesis C-methylase UbiE/MenG (COG2226): IMCC3135_RS00105 (WP_088915719.1, 259 aa), IMCC3135_RS05110 (WP_088921686.1, 301 aa), IMCC3135_RS07235 (WP_236994756.1, 715 aa), IMCC3135_RS11540 (WP_088917742.1, 308 aa), IMCC3135_RS11640 (WP_157735928.1, 268 aa), IMCC3135_RS16925 (WP_088918684.1, 267 aa), IMCC3135_RS21975 (WP_088919546.1, 265 aa), IMCC3135_RS23990 (WP_169727522.1, 216 aa), IMCC3135_RS34070 (WP_157735980.1, 90 aa)
- CypX, Cytochrome P450 (COG2124; EC 1.14.14.46): IMCC3135_RS12265 (WP_088917875.1, 438 aa), IMCC3135_RS24545 (WP_088919992.1, 413 aa), IMCC3135_RS32435 (WP_088921372.1, 418 aa)
- BioF, 7-keto-8-aminopelargonate synthetase (COG0156; EC 2.3.1.47): IMCC3135_RS15955 (WP_088918532.1, 396 aa), IMCC3135_RS19745 (WP_088919170.1, 402 aa)
- BioA, Adenosylmethionine-8-amino-7-oxononanoate aminotransferase (COG0161; EC 2.6.1.62): IMCC3135_RS09015 (WP_088917303.1, 448 aa), IMCC3135_RS09745 (WP_088921778.1, 457 aa), IMCC3135_RS11525 (WP_088917739.1, 460 aa), IMCC3135_RS14870 (WP_205738052.1, 455 aa), IMCC3135_RS23325 (WP_088919782.1, 439 aa), IMCC3135_RS27490 (WP_088920507.1, 455 aa), IMCC3135_RS32390 (WP_088921364.1, 454 aa), IMCC3135_RS34725 (WP_088918558.1, 124 aa)
- BirA2, Biotin-protein ligase (COG0340; EC 6.3.4.15): IMCC3135_RS31650 (WP_088921227.1, 282 aa)
Not found in this genome: BioW (COG1424), BioD (COG0132), BioB (COG0502)

Pathway or system: Biotin biosynthesis.
